Pathway: Ribosome - Alkaliphilus oremlandii
KEGG pathway aoe03010
Organism: Alkaliphilus oremlandii (Prokaryotes > Bacteria > Clostridia > Alkaliphilus)
Genes are placed on KEGG's reference pathway by orthology. The organism may not use every step.
Class: Genetic Information Processing > Translation

Genes:
Clos_1513: ribosomal protein S2 [K02967]
Clos_0498: ribosomal protein S3 [K02982]
Clos_1939: RNA-binding S4 domain protein [K02986]
Clos_0520: ribosomal protein S4 [K02986]
Clos_0509: ribosomal protein S5 [K02988]
Clos_0035: ribosomal protein S6 [K02990]
Clos_0488: ribosomal protein S7 [K02992]
Clos_0506: ribosomal protein S8 [K02994]
Clos_0528: ribosomal protein S9 [K02996]
Clos_0491: ribosomal protein S10 [K02946]
Clos_0519: ribosomal protein S11 [K02948]
Clos_0487: ribosomal protein S12 [K02950]
Clos_0518: ribosomal protein S13 [K02952]
Clos_0505: ribosomal protein S14 [K02954]
Clos_1533: ribosomal protein S15 [K02956]
Clos_1464: ribosomal protein S16 [K02959]
Clos_0501: ribosomal protein S17 [K02961]
Clos_0037: ribosomal protein S18 [K02963]
Clos_0496: ribosomal protein S19 [K02965]
Clos_1225: ribosomal protein S20 [K02968]
Clos_1239: ribosomal protein S21 [K02970]
Clos_0481: ribosomal protein L1 [K02863]
Clos_0495: ribosomal protein L2 [K02886]
Clos_0492: ribosomal protein L3 [K02906]
Clos_0493: ribosomal protein L4/L1e [K02926]
Clos_0504: ribosomal protein L5 [K02931]
Clos_0507: ribosomal protein L6 [K02933]
Clos_0483: ribosomal protein L7/L12 [K02935]
Clos_2798: ribosomal protein L9 [K02939]
Clos_0482: ribosomal protein L10 [K02864]
Clos_0480: ribosomal protein L11 [K02867]
Clos_0527: ribosomal protein L13 [K02871]
Clos_0502: ribosomal protein L14 [K02874]
Clos_0511: ribosomal protein L15 [K02876]
Clos_0499: ribosomal protein L16 [K02878]
Clos_0522: ribosomal protein L17 [K02879]
Clos_0508: ribosomal protein L18 [K02881]
Clos_1468: ribosomal protein L19 [K02884]
Clos_1976: ribosomal protein L20 [K02887]
Clos_1753: ribosomal protein L21 [K02888]
Clos_0497: ribosomal protein L22 [K02890]
Clos_0494: Ribosomal protein L25/L23 [K02892]
Clos_0503: ribosomal protein L24 [K02895]
Clos_0045: ribosomal 5S rRNA E-loop binding protein Ctc/L25/TL5 [K02897]
Clos_0044: ribosomal 5S rRNA E-loop binding protein Ctc/L25/TL5 [K02897]
Clos_1751: ribosomal protein L27 [K02899]
Clos_1438: ribosomal protein L28 [K02902]
Clos_0500: ribosomal protein L29 [K02904]
Clos_0510: ribosomal protein L30 [K02907]
Clos_2590: ribosomal protein L31 [K02909]
Clos_1449: ribosomal protein L32 [K02911]
Clos_0477: ribosomal protein L33 [K02913]
Clos_2877: ribosomal protein L34 [K02914]
Clos_1977: ribosomal protein L35 [K02916]
Clos_0517: ribosomal protein L36 [K02919]
Clos_0486: ribosomal protein L7Ae/L30e/S12e/Gadd45 [K07590]
Clos_R0001: 16S ribosomal RNA [K01977]
Clos_R0060: 16S ribosomal RNA [K01977]
Clos_R0007: 16S ribosomal RNA [K01977]
Clos_R0016: 16S ribosomal RNA [K01977]
Clos_R0071: 16S ribosomal RNA [K01977]
Clos_R0115: 16S ribosomal RNA [K01977]
Clos_R0010: 16S ribosomal RNA [K01977]
Clos_R0087: 16S ribosomal RNA [K01977]
Clos_R0002: 23S ribosomal RNA [K01980]
Clos_R0069: 23S ribosomal RNA [K01980]
Clos_R0085: 23S ribosomal RNA [K01980]
Clos_R0008: 23S ribosomal RNA [K01980]
Clos_R0113: 23S ribosomal RNA [K01980]
Clos_R0012: 23S ribosomal RNA [K01980]
Clos_R0017: 23S ribosomal RNA [K01980]
Clos_R0058: 23S ribosomal RNA [K01980]
Clos_R0003: 5S ribosomal RNA [K01985]
Clos_R0009: 5S ribosomal RNA [K01985]
Clos_R0018: 5S ribosomal RNA [K01985]
Clos_R0013: 5S ribosomal RNA [K01985]
Clos_R0084: 5S ribosomal RNA [K01985]
Clos_R0068: 5S ribosomal RNA [K01985]
Clos_R0057: 5S ribosomal RNA [K01985]
Clos_R0112: 5S ribosomal RNA [K01985]
Clos_R0014: 5S ribosomal RNA [K01985]
Clos_R0015: 5S ribosomal RNA [K01985]
